Citrate cycle (TCA cycle) - Loktanella salsilacus
KEGG pathway lsal00020
Organism: Loktanella salsilacus (Prokaryotes > Bacteria > Alphaproteobacteria > Loktanella)
The steps and any description are KEGG's general ones. This genome's genes are matched to them by orthology.
Class: Metabolism > Carbohydrate metabolism

[Citrate cycle (TCA cycle, Krebs cycle) (module M00009, complete in this genome)]
1. Acetyl-CoA + Oxaloacetate <=> Citrate. Citrate + CoA <=> Acetyl-CoA + H2O + Oxaloacetate (R00351, EC 2.3.3.1). Catalysed by citrate synthase: KBK07_05885.
2. Citrate <=> Isocitrate. Citrate <=> cis-Aconitate + H2O (R01325, EC 4.2.1.3). Catalysed by aconitate hydratase A / 2-methylisocitrate dehydratase: acnA (KBK07_08670). Then: Isocitrate <=> cis-Aconitate + H2O (R01900, EC 4.2.1.3). Catalysed by aconitate hydratase A / 2-methylisocitrate dehydratase: acnA. Alternatively: Citrate <=> Isocitrate (R01324, EC 4.2.1.3). Catalysed by aconitate hydratase A / 2-methylisocitrate dehydratase: acnA.
3. Isocitrate => 2-Oxoglutarate. Isocitrate + NADP+ <=> Oxalosuccinate + NADPH + H+ (R01899, EC 1.1.1.42). Catalysed by isocitrate dehydrogenase: KBK07_06355. Then: Oxalosuccinate <=> 2-Oxoglutarate + CO2 (R00268, EC 1.1.1.42). Catalysed by isocitrate dehydrogenase: KBK07_06355. Alternatively: Isocitrate + NADP+ <=> 2-Oxoglutarate + CO2 + NADPH + H+ (R00267, EC 1.1.1.42). Catalysed by isocitrate dehydrogenase: KBK07_06355.
4. 2-Oxoglutarate + Enzyme N6-(lipoyl)lysine => [Dihydrolipoyllysine-residue succinyltransferase] S-succinyldihydrolipoyllysine. 2-Oxoglutarate + Thiamin diphosphate <=> 3-Carboxy-1-hydroxypropyl-ThPP + CO2 (R00621, EC 1.2.4.2). Catalysed by 2-oxoglutarate dehydrogenase E1 component: KBK07_01375. Then: 3-Carboxy-1-hydroxypropyl-ThPP + Enzyme N6-(lipoyl)lysine <=> [Dihydrolipoyllysine-residue succinyltransferase] S-succinyldihydrolipoyllysine + Thiamin diphosphate (R03316, EC 1.2.4.2). Catalysed by 2-oxoglutarate dehydrogenase E1 component: KBK07_01375. Alternatively: 2-Oxoglutarate + Enzyme N6-(lipoyl)lysine <=> [Dihydrolipoyllysine-residue succinyltransferase] S-succinyldihydrolipoyllysine + CO2 (R01700, EC 1.2.4.2). Catalysed by 2-oxoglutarate dehydrogenase E1 component: KBK07_01375.
5. [Dihydrolipoyllysine-residue succinyltransferase] S-succinyldihydrolipoyllysine <=> Succinyl-CoA + Enzyme N6-(dihydrolipoyl)lysine. Succinyl-CoA + Enzyme N6-(dihydrolipoyl)lysine <=> CoA + [Dihydrolipoyllysine-residue succinyltransferase] S-succinyldihydrolipoyllysine (R02570, EC 2.3.1.61). Catalysed by 2-oxoglutarate dehydrogenase E2 component (dihydrolipoamide succinyltransferase): odhB (KBK07_01370).
6. Enzyme N6-(dihydrolipoyl)lysine <=> Enzyme N6-(lipoyl)lysine. Enzyme N6-(dihydrolipoyl)lysine + NAD+ <=> Enzyme N6-(lipoyl)lysine + NADH + H+ (R07618, EC 1.8.1.4). Catalysed by dihydrolipoyl dehydrogenase: lpdA (KBK07_01360), lpdA (KBK07_05700).
7. Succinyl-CoA <=> Succinate. ATP + Succinate + CoA <=> ADP + Orthophosphate + Succinyl-CoA (R00405, EC 6.2.1.5). Catalysed by succinyl-CoA synthetase alpha subunit: sucD (KBK07_01380); succinyl-CoA synthetase beta subunit: sucC (KBK07_01390).
8. Succinate <=> Fumarate. Quinone + Succinate <=> Hydroquinone + Fumarate (R02164, EC 1.3.5.1). Catalysed by succinate dehydrogenase flavoprotein subunit: KBK07_01445; succinate dehydrogenase iron-sulfur subunit: KBK07_01455; succinate dehydrogenase cytochrome b subunit: sdhC (KBK07_01435); succinate dehydrogenase membrane anchor subunit: sdhD (KBK07_01440).
9. Fumarate <=> (S)-Malate. (S)-Malate <=> Fumarate + H2O (R01082, EC 4.2.1.2). Catalysed by fumarate hydratase, class II: fumC (KBK07_07660).
10. (S)-Malate <=> Oxaloacetate. (S)-Malate + NAD+ <=> Oxaloacetate + NADH + H+ (R00342, EC 1.1.1.37). Catalysed by malate dehydrogenase: mdh (KBK07_01395).

[Pyruvate oxidation, pyruvate => acetyl-CoA (module M00307, complete in this genome)]
1. Pyruvate + Thiamin diphosphate => 2-(alpha-Hydroxyethyl)thiamine diphosphate. Pyruvate + Thiamin diphosphate <=> 2-(alpha-Hydroxyethyl)thiamine diphosphate + CO2 (R00014, EC 1.2.4.1). Catalysed by pyruvate dehydrogenase E1 component subunit alpha: pdhA (KBK07_08400); pyruvate dehydrogenase E1 component subunit beta: KBK07_08405; pyruvate dehydrogenase E1 component: KBK07_16960.
2. 2-(alpha-Hydroxyethyl)thiamine diphosphate + Enzyme N6-(lipoyl)lysine <=> [Dihydrolipoyllysine-residue acetyltransferase] S-acetyldihydrolipoyllysine + Thiamin diphosphate (R03270, EC 1.2.4.1). Catalysed by pyruvate dehydrogenase E1 component subunit alpha: pdhA; pyruvate dehydrogenase E1 component subunit beta: KBK07_08405; pyruvate dehydrogenase E1 component: KBK07_16960.
3. [Dihydrolipoyllysine-residue acetyltransferase] S-acetyldihydrolipoyllysine <=> Acetyl-CoA + Enzyme N6-(dihydrolipoyl)lysine. Acetyl-CoA + Enzyme N6-(dihydrolipoyl)lysine <=> CoA + [Dihydrolipoyllysine-residue acetyltransferase] S-acetyldihydrolipoyllysine (R02569, EC 2.3.1.12). Catalysed by pyruvate dehydrogenase E2 component (dihydrolipoyllysine-residue acetyltransferase): KBK07_08410.
Alternative to steps 1-3: Pyruvate => Acetyl-CoA. Pyruvate + CoA + NAD+ <=> Acetyl-CoA + CO2 + NADH + H+ (R00209, EC 1.2.1.104). Catalysed by pyruvate dehydrogenase E1 component subunit alpha: pdhA; pyruvate dehydrogenase E1 component subunit beta: KBK07_08405; pyruvate dehydrogenase E1 component: KBK07_16960; dihydrolipoyl dehydrogenase: lpdA; pyruvate dehydrogenase E2 component (dihydrolipoyllysine-residue acetyltransferase): KBK07_08410.
4. Enzyme N6-(dihydrolipoyl)lysine <=> Enzyme N6-(lipoyl)lysine. Reaction R07618 (lpdA), as in step 6 of module M00009.

[Further reactions]
Oxaloacetate => Phosphoenolpyruvate. ATP + Oxaloacetate <=> ADP + Phosphoenolpyruvate + CO2 (R00341, EC 4.1.1.49). Catalysed by phosphoenolpyruvate carboxykinase (ATP): KBK07_00710.
Pyruvate => Oxaloacetate. ATP + Pyruvate + HCO3- <=> ADP + Orthophosphate + Oxaloacetate (R00344, EC 6.4.1.1). Catalysed by pyruvate carboxylase: KBK07_04725.

[Modules complete in this genome]
Citrate cycle, first carbon oxidation, oxaloacetate => 2-oxoglutarate (M00010)
Citrate cycle, second carbon oxidation, 2-oxoglutarate => oxaloacetate (M00011)
Gluconeogenesis, oxaloacetate => fructose-6P (M00003)
Citrate cycle (TCA cycle, Krebs cycle) (M00009)
Pyruvate oxidation, pyruvate => acetyl-CoA (M00307)
